Oxidative phosphorylation in Nonomuraea fuscirosea

Class: Energy metabolism. Proteins placed by automatic annotation (unreviewed entries).

Member: cytochrome-c oxidase (EC 7.1.1.9). Genes: B0I32_129119 (A0A2T0M6B6), B0I32_109345 (A0A2T0MYZ0), B0I32_101519 (A0A2T0NBN6)
  4 Fe(II)-[cytochrome c] + O2 + 8 H(+)(in) = 4 Fe(III)-[cytochrome c] + 2 H2O + 4 H(+)(out) [RHEA:11436]
